EMBL GEMs Roseibaca calidilacus HL 91: Fatty Acid Degradation
Organism: Roseibaca calidilacus HL 91
3 reactions and 4 genes.
The model file names no subsystems; reactions are grouped by the subsystem or pathway that their identifiers have in BiGG, VMH, KEGG or MetaCyc, so a group may be only a fragment of its pathway.

reaction | equation | compartment | EC | gene rule | PMID
Acyl-CoA dehydrogenase (butanoyl-CoA) | Crotonoyl-CoA + H+ + NADH → Butanoyl-CoA + NAD+ | cytosol | 1.3.99.2 | WP_072245476.1 | -
Acyl-CoA dehydrogenase (hexanoyl-CoA) | H+ + Trans-Hex-2-enoyl-CoA + NADH → Hexanoyl-CoA (n-C6:0CoA) + NAD+ | cytosol | 1.3.1.44 | WP_072245476.1 | -
Fatty acid  CoA ligase  tetradecanoate | ATP + CoA + Tetradecanoate (n-C14:0) → AMP + Diphosphate + Tetradecanoyl-CoA (n-C14:0CoA) | cytosol | - | WP_072245815.1 or WP_072247567.1 or WP_072247660.1 | -

Genes: WP_072245476.1, WP_072245815.1, WP_072247567.1, WP_072247660.1